Receptor: Q0JCP1
Organism: Oryza sativa Japonica Group

Ligands in cell-cell communication lists:
1. Os03g0151800: listed by PlantPhoneDB; from orthologs